Organism: Anopheles sinensis. Proteins placed by automatic annotation (unreviewed entries).

Sub-pathway: D-glucuronate from myo-inositol
Step 1 of 1: inositol oxygenase (EC 1.13.99.1). Genes: ASIC009830 (A0A084VVY9)
  myo-inositol + O2 = D-glucuronate + H2O + H(+) [RHEA:23696]

Pathway: myo-inositol degradation into D-glucuronate (polyol metabolism) in Anopheles sinensis.
